Organism: Hordeum vulgare
Source: MapMan bin assignment (PLAZA 5.0)

Genes assigned to this bin (1):
- Horvu_MOREX_7H01G549000

MapMan bin: Chromatin organisation > DNA methylation > RNA-directed DNA methylation (RdDM) pathway > DNA methylation accessory complex (DDR) > component RDM1
Identifier: 12.5.1.14.3
Parent bin: Chromatin organisation > DNA methylation > RNA-directed DNA methylation (RdDM) pathway > DNA methylation accessory complex (DDR)
